One subsystem of AGORA2 Lachnospiraceae nov ERR1022381, a genome-scale metabolic model of Lachnospiraceae nov ERR1022381, version 2.01: 19 reactions and 33 genes.
Reactions are grouped by the subsystem they have in other AGORA2 strains.

1. aldehyde dehydrogenase (aminoacetaldehyde, nad[c]), EC 1.2.1.3
   Aminoacetaldehyde + H2O + NAD+ <-> Glycine + 2 H+ + NADH  (cytoplasm)
   Genes: ERR1022381.contigs.RAST.CDS.5371

2. acetaldehyde dehydrogenase (acetylating), EC 1.2.1.10
   Acetaldehyde + CoA + NAD+ <-> Acetyl-CoA + H+ + NADH  (cytoplasm)
   Genes: ERR1022381.contigs.RAST.CDS.544 or ERR1022381.contigs.RAST.CDS.3172

3. Acetyl-CoA:carbon-dioxide ligase (ADP-forming), EC 6.4.1.2
   Acetyl-CoA + Carboxybiotin-carboxyl-carrier protein -> Holocarboxylase (biotin covalent bound to Lys residue of apoC) + Malonyl-CoA  (cytoplasm)
   Genes: (ERR1022381.contigs.RAST.CDS.3303 or ERR1022381.contigs.RAST.CDS.4024) and ERR1022381.contigs.RAST.CDS.3303

4. Pyruvate-flavodoxin oxidoreductase (EC 1.2.7.-), EC 1.2.7.1
   Acetyl-CoA + CO2 + Reduced ferredoxin <-> CoA + Oxidized ferredoxin + H+ + Pyruvate  (cytoplasm)
   Genes: ERR1022381.contigs.RAST.CDS.5563

5. pyruvate formate lyase, EC 2.3.1.54
   CoA + Pyruvate -> Acetyl-CoA + Formate  (cytoplasm)
   Genes: ERR1022381.contigs.RAST.CDS.3898 or ERR1022381.contigs.RAST.CDS.3899 or ERR1022381.contigs.RAST.CDS.5671 or ERR1022381.contigs.RAST.CDS.870 or ERR1022381.contigs.RAST.CDS.3897 or ERR1022381.contigs.RAST.CDS.5670 or ERR1022381.contigs.RAST.CDS.871

6. phosphotransacetylase, EC 2.3.1.8
   Acetyl-CoA + phosphate <-> Acetyl phosphate + CoA  (cytoplasm)
   Genes: ERR1022381.contigs.RAST.CDS.5683

7. acetate kinase, EC 2.7.2.1
   Acetate + ATP <-> Acetyl phosphate + ADP  (cytoplasm)
   Genes: ERR1022381.contigs.RAST.CDS.5682

8. acylphosphatase (2), EC 3.6.1.7
   Acetyl phosphate + H2O -> Acetate + H+ + phosphate  (cytoplasm)
   Genes: ERR1022381.contigs.RAST.CDS.1517

9. alcohol dehydrogenase (glycerol), EC 1.1.1.1
   D-Glyceraldehyde + H+ + NADH <-> Glycerol + NAD+  (cytoplasm)
   Genes: ERR1022381.contigs.RAST.CDS.1669 or ERR1022381.contigs.RAST.CDS.544 or ERR1022381.contigs.RAST.CDS.3172 or ERR1022381.contigs.RAST.CDS.1384

10. alcohol dehydrogenase (butanol), EC 1.1.1.-
   butanol + NAD+ <-> Butanal + H+ + NADH  (cytoplasm)
   Genes: unknown gene and (ERR1022381.contigs.RAST.CDS.5565 or ERR1022381.contigs.RAST.CDS.3968)

11. Dihydroxyacetone phosphotransferase, EC 2.7.1.121
   glycerone + Phosphoenolpyruvate -> Dihydroxyacetone phosphate + Pyruvate  (cytoplasm)
   Genes: ERR1022381.contigs.RAST.CDS.405 or ERR1022381.contigs.RAST.CDS.405 or ERR1022381.contigs.RAST.CDS.3511 or ERR1022381.contigs.RAST.CDS.404 or ERR1022381.contigs.RAST.CDS.403 or ERR1022381.contigs.RAST.CDS.3510

12. Methylglyoxal Synthase, EC 4.2.3.3
   Dihydroxyacetone phosphate -> methylglyoxal + phosphate  (cytoplasm)
   Genes: ERR1022381.contigs.RAST.CDS.3249 or ERR1022381.contigs.RAST.CDS.3830

13. Lactoylglutathione Lyase, EC 4.4.1.5
   Reduced glutathione + methylglyoxal -> (R)-S-lactoylglutathionate(1-)  (cytoplasm)
   Genes: ERR1022381.contigs.RAST.CDS.2027

14. Hydroxyacylglutathione Hydrolase, EC 3.1.2.6
   H2O + (R)-S-lactoylglutathionate(1-) -> Reduced glutathione + H+ + D-lactate  (cytoplasm)
   Genes: ERR1022381.contigs.RAST.CDS.2338

15. Lactaldehyde Dehydrogenase, EC 1.2.1.22
   H2O + (S)-lactaldehyde + NAD+ -> 2 H+ + L-lactate + NADH  (cytoplasm)
   Genes: ERR1022381.contigs.RAST.CDS.1339

16. L-Lactate dehydrogenase, irreversible
   2 Ferricytochrome c + L-lactate -> 2 Ferrocytochrome C + 2 H+ + Pyruvate  (cytoplasm)
   Genes: ERR1022381.contigs.RAST.CDS.3782

17. L-Lactate dehydrogenase (ubiquinone), EC 1.1.2.3
   L-lactate + Ubiquinone-8 -> Pyruvate + Ubiquinol-8  (cytoplasm)
   Genes: ERR1022381.contigs.RAST.CDS.3782

18. L-Lactate dehydrogenase (menaquinone), EC 1.1.2.3
   L-lactate + Menaquinone 8 -> Menaquinol 8 + Pyruvate  (cytoplasm)
   Genes: ERR1022381.contigs.RAST.CDS.3782

19. Malic Enzyme (NADP), EC 1.1.1.40
   L-malate + NADP+ -> CO2 + NADPH + Pyruvate  (cytoplasm)
   Genes: ERR1022381.contigs.RAST.CDS.4584 or ERR1022381.contigs.RAST.CDS.2283

Genes: ERR1022381.contigs.RAST.CDS.5371, ERR1022381.contigs.RAST.CDS.544, ERR1022381.contigs.RAST.CDS.3172, ERR1022381.contigs.RAST.CDS.3303, ERR1022381.contigs.RAST.CDS.4024, ERR1022381.contigs.RAST.CDS.5682, ERR1022381.contigs.RAST.CDS.1517, ERR1022381.contigs.RAST.CDS.1669, ERR1022381.contigs.RAST.CDS.1384, ERR1022381.contigs.RAST.CDS.5565, ERR1022381.contigs.RAST.CDS.3968, ERR1022381.contigs.RAST.CDS.405, ERR1022381.contigs.RAST.CDS.3511, ERR1022381.contigs.RAST.CDS.404, ERR1022381.contigs.RAST.CDS.403, ERR1022381.contigs.RAST.CDS.3510, ERR1022381.contigs.RAST.CDS.2338, ERR1022381.contigs.RAST.CDS.1339, ERR1022381.contigs.RAST.CDS.2027, ERR1022381.contigs.RAST.CDS.3782, ERR1022381.contigs.RAST.CDS.4584, ERR1022381.contigs.RAST.CDS.2283, ERR1022381.contigs.RAST.CDS.3249, ERR1022381.contigs.RAST.CDS.3830, ERR1022381.contigs.RAST.CDS.3898, ERR1022381.contigs.RAST.CDS.3899, ERR1022381.contigs.RAST.CDS.5671, ERR1022381.contigs.RAST.CDS.870, ERR1022381.contigs.RAST.CDS.3897, ERR1022381.contigs.RAST.CDS.5670, ERR1022381.contigs.RAST.CDS.871, ERR1022381.contigs.RAST.CDS.5563, ERR1022381.contigs.RAST.CDS.5683

Subsystem: Pyruvate metabolism